16bestgem Desmarestia herbacea MALE: glutathione-mediated detoxification I
Organism: Desmarestia herbacea
6 reactions and 41 genes.

- an L-cysteine-S-conjugate + acetyl-CoA => a mercapturate + CoA + H+ in the cytosol. acetyl-CoA:S-substituted L-cysteine N-acetyltransferase, encoded by D_herbacea_M_contig374_9603_1.
- glutathione + RX => a glutathione-S-conjugate + Halide in the cytosol. GSHTRAN-RXN, encoded by (D_herbacea_M_contig349_9160_1) or (D_herbacea_M_contig320_8654_1) or (D_herbacea_M_contig73_14511_1) or (D_herbacea_M_contig308_8311_1) or (D_herbacea_M_contig39_9901_1) or (D_herbacea_M_contig69_14035_1) or (D_herbacea_M_contig552_12693_1 and D_herbacea_M_contig552_12694_1 and D_herbacea_M_contig552_12695_1) or (D_herbacea_M_contig56_12793_1) or (D_herbacea_M_contig272_7407_1) or (D_herbacea_M_contig158_3191_1) or (D_herbacea_M_contig85_15401_1) or (D_herbacea_M_contig136_2254_1) or (D_herbacea_M_contig82_15218_1) or (D_herbacea_M_contig4_10103_1) or (D_herbacea_M_contig86_15436_1) or (D_herbacea_M_contig276_7509_1) or (D_herbacea_M_contig470_11439_1) or (D_herbacea_M_contig110_1018_1) or (D_herbacea_M_contig396_10015_1 and D_herbacea_M_contig396_10016_1 and D_herbacea_M_contig396_10017_1) or (D_herbacea_M_contig4_10102_1) or (D_herbacea_M_contig396_10015_1 and D_herbacea_M_contig552_12694_1 and D_herbacea_M_contig552_12693_1 and D_herbacea_M_contig552_12695_1 and D_herbacea_M_contig396_10017_1 and D_herbacea_M_contig349_9160_1 and D_herbacea_M_contig396_10016_1) or (D_herbacea_M_contig9_15605_1) or (D_herbacea_M_contig63_13604_1) or (D_herbacea_M_contig470_11439_1 and D_herbacea_M_contig4_10102_1 and D_herbacea_M_contig4_10103_1) or (D_herbacea_M_contig31_8396_1) or (D_herbacea_M_contig44_10904_1) or (D_herbacea_M_contig26_7003_1) or (D_herbacea_M_contig201_5248_1) or (D_herbacea_M_contig151_2979_1) or (D_herbacea_M_contig29_7851_1) or (D_herbacea_M_contig152_3007_1) or (D_herbacea_M_contig168_3691_1).
- a glutathione-S-conjugate + H2O => an (L-cysteinylglycine)-S-conjugate + L-glutamate in the cytosol. RXN-6641, encoded by D_herbacea_M_contig145_2656_1.
- a glutathione-S-conjugate [cytosol] + ATP [cytosol] + H2O [cytosol] => a glutathione-S-conjugate [extracellular] + ADP [cytosol] + phosphate [cytosol] + H+ [cytosol]. TRANS-RXN-358, encoded by (D_herbacea_M_contig53_12362_1) or (D_herbacea_M_contig247_6622_1).
- 2-aminoprop-2-enoate => 2-iminopropanoate in the cytosol. RXN-15124, no gene assigned.
- 2-iminopropanoate + H2O => pyruvate + ammonium in the cytosol. RXN-15127, encoded by (D_herbacea_M_contig105_651_1 and D_herbacea_M_contig105_650_1) or (D_herbacea_M_contig320_8650_1).

Genes: D_herbacea_M_contig374_9603_1, D_herbacea_M_contig349_9160_1, D_herbacea_M_contig320_8654_1, D_herbacea_M_contig73_14511_1, D_herbacea_M_contig308_8311_1, D_herbacea_M_contig39_9901_1, D_herbacea_M_contig69_14035_1, D_herbacea_M_contig552_12693_1, D_herbacea_M_contig552_12694_1, D_herbacea_M_contig552_12695_1, D_herbacea_M_contig56_12793_1, D_herbacea_M_contig272_7407_1, D_herbacea_M_contig158_3191_1, D_herbacea_M_contig85_15401_1, D_herbacea_M_contig136_2254_1, D_herbacea_M_contig82_15218_1, D_herbacea_M_contig4_10103_1, D_herbacea_M_contig86_15436_1, D_herbacea_M_contig276_7509_1, D_herbacea_M_contig470_11439_1, D_herbacea_M_contig110_1018_1, D_herbacea_M_contig396_10015_1, D_herbacea_M_contig396_10016_1, D_herbacea_M_contig396_10017_1, D_herbacea_M_contig4_10102_1, D_herbacea_M_contig9_15605_1, D_herbacea_M_contig63_13604_1, D_herbacea_M_contig31_8396_1, D_herbacea_M_contig44_10904_1, D_herbacea_M_contig26_7003_1, D_herbacea_M_contig201_5248_1, D_herbacea_M_contig151_2979_1, D_herbacea_M_contig29_7851_1, D_herbacea_M_contig152_3007_1, D_herbacea_M_contig168_3691_1, D_herbacea_M_contig105_651_1, D_herbacea_M_contig105_650_1, D_herbacea_M_contig320_8650_1, D_herbacea_M_contig145_2656_1, D_herbacea_M_contig53_12362_1, D_herbacea_M_contig247_6622_1